Organism: Trichophyton soudanense CBS 452.61. Proteins placed by automatic annotation (unreviewed entries).

Sub-pathway: L-homoserine from L-aspartate
Step 2 of 3: aspartate-semialdehyde dehydrogenase (EC 1.2.1.11). Genes: H105_05918 (A0A022XMF2)
  L-aspartate 4-semialdehyde + phosphate + NADP(+) = 4-phospho-L-aspartate + NADPH + H(+) [RHEA:24284]
Step 3 of 3: homoserine dehydrogenase (EC 1.1.1.3). Genes: H105_01971 (A0A022Y2G7)
  L-homoserine + NADP(+) = L-aspartate 4-semialdehyde + NADPH + H(+) [RHEA:15761]

Not placed at a step:
Other members. Genes: H105_01175 (A0A022Y404)

Pathway: L-methionine biosynthesis via de novo pathway (amino-acid biosynthesis) in Trichophyton soudanense CBS 452.61.
